One subsystem of EMBL GEMs Thermomonas fusca DSM 15424, a genome-scale metabolic model of Thermomonas fusca DSM 15424: 59 reactions and 27 genes.
The model file names no subsystems; reactions are grouped by the subsystem or pathway that their identifiers have in BiGG, VMH, KEGG or MetaCyc, so a group may be only a fragment of its pathway.

1. Acyl-CoA dehydrogenase (butanoyl-CoA), EC 1.3.99.3
   Butanoyl-CoA + FAD ⇌ Crotonoyl-CoA + FADH2  (cytosol)
   Genes: WP_028838069.1 or WP_028838594.1 or WP_028839045.1 or WP_028839856.1

2. 3-hydroxyacyl-CoA dehydratase (3-hydroxybutanoyl-CoA), EC 4.2.1.55
   (S)-3-Hydroxybutanoyl-CoA ⇌ Crotonoyl-CoA + H2O  (cytosol)
   Genes: WP_028838271.1 or WP_028838454.1 or WP_028839729.1

3. Acyl-CoA dehydrogenase (hexanoyl-CoA), EC 1.3.99.3
   FAD + Hexanoyl-CoA (n-C6:0CoA) ⇌ FADH2 + Trans-Hex-2-enoyl-CoA  (cytosol)
   Genes: WP_028838069.1 or WP_028838594.1 or WP_028839045.1 or WP_028839856.1

4. 3-hydroxyacyl-CoA dehydratase (3-hydroxyhexanoyl-CoA), EC 4.2.1.74
   (S)-3-Hydroxyhexanoyl-CoA ⇌ H2O + Trans-Hex-2-enoyl-CoA  (cytosol)
   Genes: WP_028838271.1 or WP_028838454.1 or WP_028839729.1

5. Acyl-CoA dehydrogenase (octanoyl-CoA), EC 1.3.99.3
   FAD + Octanoyl-CoA (n-C8:0CoA) ⇌ FADH2 + Trans-Oct-2-enoyl-CoA  (cytosol)
   Genes: WP_028838069.1 or WP_028838594.1 or WP_028839045.1 or WP_028839856.1

6. 3-hydroxyacyl-CoA dehydratase (3-hydroxyoctanoyl-CoA), EC 4.2.1.74
   (S)-3-Hydroxyoctanoyl-CoA ⇌ H2O + Trans-Oct-2-enoyl-CoA  (cytosol)
   Genes: WP_028838271.1 or WP_028838454.1 or WP_028839729.1

7. Acyl-CoA dehydrogenase (dodecanoyl-CoA), EC 1.3.99.3
   Dodecanoyl-CoA (n-C12:0CoA) + FAD → Trans-Dodec-2-enoyl-CoA + FADH2  (cytosol)
   Genes: WP_028838069.1 or WP_028838594.1 or WP_028839045.1 or WP_028839856.1

8. 3-hydroxyacyl-CoA dehydratase (3-hydroxydodecanoyl-CoA), EC 4.2.1.74
   (S)-3-Hydroxydodecanoyl-CoA ⇌ Trans-Dodec-2-enoyl-CoA + H2O  (cytosol)
   Genes: WP_028838271.1 or WP_028838454.1 or WP_028839729.1

9. Acyl-CoA dehydrogenase (tetradecanoyl-CoA), EC 1.3.99.3
   FAD + Tetradecanoyl-CoA (n-C14:0CoA) ⇌ FADH2 + Trans-Tetradec-2-enoyl-CoA  (cytosol)
   Genes: WP_028838069.1 or WP_028838594.1 or WP_028839045.1 or WP_028839856.1

10. 3-cis-2-trans-enoyl-CoA isomerase, EC 5.3.3.8
   Tetradecenoyl-CoA (n-C14:1CoA) ⇌ Trans-Tetradec-2-enoyl-CoA  (cytosol)
   Genes: WP_028838454.1 or WP_028839729.1 or WP_038054028.1

11. 3-hydroxyacyl-CoA dehydratase (3-hydroxytetradecanoyl-CoA), EC 4.2.1.74
   (S)-3-Hydroxytetradecanoyl-CoA ⇌ H2O + Trans-Tetradec-2-enoyl-CoA  (cytosol)
   Genes: WP_028838271.1 or WP_028838454.1 or WP_028839729.1

12. Acyl-CoA dehydrogenase (octadecanoyl-CoA)
   FAD + Stearoyl-CoA (n-C18:0CoA) ⇌ FADH2 + Trans-Octadec-2-enoyl-CoA  (cytosol)
   Genes: WP_028838069.1 or WP_028838594.1 or WP_028839045.1 or WP_028839856.1

13. 3-cis-2-trans-enoyl-CoA isomerase, EC 5.3.3.8
   Octadecenoyl-CoA (n-C18:1CoA) ⇌ Trans-Octadec-2-enoyl-CoA  (cytosol)
   Genes: WP_028838454.1 or WP_028839729.1 or WP_038054028.1

14. 3-hydroxyacyl-CoA dehydratase (3-hydroxyoctadecanoyl-CoA), EC 4.2.1.134
   (S)-3-Hydroxyoctadecanoyl-CoA ⇌ H2O + Trans-Octadec-2-enoyl-CoA  (cytosol)
   Genes: WP_028838454.1 or WP_028839729.1

15. 3-cis-2-trans-enoyl-CoA isomerase, EC 5.3.3.8
   Hexadecenoyl-CoA (n-C16:1CoA) ⇌ Trans-Hexadec-2-enoyl-CoA  (cytosol)
   Genes: WP_028838454.1 or WP_028839729.1 or WP_038054028.1

16. Acyl-CoA dehydrogenase (hexadecanoyl-CoA), EC 1.3.99.3
   FAD + Palmitoyl-CoA (n-C16:0CoA) ⇌ FADH2 + Trans-Hexadec-2-enoyl-CoA  (cytosol)
   Genes: WP_028838069.1 or WP_028838594.1 or WP_028839045.1 or WP_028839856.1

17. 3-hydroxyacyl-CoA dehydratase (3-hydroxyhexadecanoyl-CoA), EC 4.2.1.74
   (S)-3-Hydroxyhexadecanoyl-CoA ⇌ H2O + Trans-Hexadec-2-enoyl-CoA  (cytosol)
   Genes: WP_028838271.1 or WP_028838454.1 or WP_028839729.1

18. Acetyl-CoA C-acetyltransferase, EC 2.3.1.9
   2 Acetyl-CoA ⇌ Acetoacetyl-CoA + CoA  (cytosol)
   Genes: WP_028838190.1 or WP_028838272.1 or WP_028838634.1

19. 3-hydroxyacyl-CoA dehydrogenase (acetoacetyl-CoA), EC 1.1.1.35
   Acetoacetyl-CoA + H+ + NADH ⇌ (S)-3-Hydroxybutanoyl-CoA + NAD+  (cytosol)
   Genes: WP_028838271.1 or WP_028838454.1

20. 3-hydroxyacyl-CoA dehydrogenase (acetoacetyl-CoA), EC 1.1.1.35
   (S)-3-Hydroxybutanoyl-CoA + NAD+ → Acetoacetyl-CoA + H+ + NADH  (cytosol)
   Genes: WP_028838209.1 or WP_028838454.1 or WP_038054028.1

21. 3-ketoacyl-CoA thiolase, EC 2.3.1.9
   Acetoacetyl-CoA + CoA → 2 Acetyl-CoA  (cytosol)
   Genes: WP_028838190.1 or WP_028838634.1

22. Acetyl-CoA C-acyltransferase (butanoyl-CoA) (r), EC 2.3.1.9
   Acetyl-CoA + Butanoyl-CoA ⇌ 3-Oxohexanoyl-CoA + CoA  (cytosol)
   Genes: WP_028838190.1 or WP_028838272.1 or WP_028838634.1

23. 3-hydroxyacyl-CoA dehydrogenase (3-oxohexanoyl-CoA), EC 1.1.1.35
   3-Oxohexanoyl-CoA + H+ + NADH ⇌ (S)-3-Hydroxyhexanoyl-CoA + NAD+  (cytosol)
   Genes: WP_028838271.1 or WP_028838454.1

24. 3-hydroxyacyl-CoA dehydrogenase (3-oxohexanoyl-CoA), EC 1.1.1.35
   (S)-3-Hydroxyhexanoyl-CoA + NAD+ → 3-Oxohexanoyl-CoA + H+ + NADH  (cytosol)
   Genes: WP_028838209.1 or WP_028838454.1 or WP_038054028.1

25. Acetyl-CoA C-acyltransferase (hexanoyl-CoA) (r), EC 2.3.1.9
   Acetyl-CoA + Hexanoyl-CoA (n-C6:0CoA) ⇌ 3-Oxooctanoyl-CoA + CoA  (cytosol)
   Genes: WP_028838190.1 or WP_028838272.1 or WP_028838634.1

26. 3-hydroxyacyl-CoA dehydrogenase (3-oxooctanoyl-CoA), EC 1.1.1.35
   3-Oxooctanoyl-CoA + H+ + NADH ⇌ (S)-3-Hydroxyoctanoyl-CoA + NAD+  (cytosol)
   Genes: WP_028838271.1 or WP_028838454.1

27. 3-hydroxyacyl-CoA dehydrogenase (3-oxooctanoyl-CoA), EC 1.1.1.35
   (S)-3-Hydroxyoctanoyl-CoA + NAD+ → 3-Oxooctanoyl-CoA + H+ + NADH  (cytosol)
   Genes: WP_028838209.1 or WP_028838454.1 or WP_038054028.1

28. Acetyl-CoA C-acyltransferase (octanoyl-CoA) (r), EC 2.3.1.9
   Acetyl-CoA + Octanoyl-CoA (n-C8:0CoA) ⇌ 3-Oxodecanoyl-CoA + CoA  (cytosol)
   Genes: WP_028838190.1 or WP_028838272.1 or WP_028838634.1

29. 3-hydroxyacyl-CoA dehydrogenase (3-oxodecanoyl-CoA), EC 1.1.1.35
   3-Oxodecanoyl-CoA + H+ + NADH ⇌ (S)-3-Hydroxydecanoyl-CoA + NAD+  (cytosol)
   Genes: WP_028838271.1 or WP_028838454.1

30. 3-hydroxyacyl-CoA dehydratase (3-hydroxydecanoyl-CoA), EC 4.2.1.74
   (S)-3-Hydroxydecanoyl-CoA ⇌ Trans-Dec-2-enoyl-CoA + H2O  (cytosol)
   Genes: WP_028838271.1 or WP_028838454.1 or WP_028839729.1

31. Acyl-CoA dehydrogenase (decanoyl-CoA), EC 1.3.99.3
   Decanoyl-CoA (n-C10:0CoA) + FAD ⇌ Trans-Dec-2-enoyl-CoA + FADH2  (cytosol)
   Genes: WP_028838069.1 or WP_028838594.1 or WP_028839045.1 or WP_028839856.1

32. 3-hydroxyacyl-CoA dehydrogenase (3-oxodecanoyl-CoA), EC 1.1.1.35
   (S)-3-Hydroxydecanoyl-CoA + NAD+ → 3-Oxodecanoyl-CoA + H+ + NADH  (cytosol)
   Genes: WP_028838209.1 or WP_028838454.1 or WP_038054028.1

33. Acetyl-CoA C-acyltransferase (dodecanoyl-CoA) (r), EC 2.3.1.9
   Acetyl-CoA + Dodecanoyl-CoA (n-C12:0CoA) ⇌ 3-Oxotetradecanoyl-CoA + CoA  (cytosol)
   Genes: WP_028838190.1 or WP_028838272.1 or WP_028838634.1

34. 3-hydroxyacyl-CoA dehydrogenase (3-oxotetradecanoyl-CoA), EC 1.1.1.35
   3-Oxotetradecanoyl-CoA + H+ + NADH ⇌ (S)-3-Hydroxytetradecanoyl-CoA + NAD+  (cytosol)
   Genes: WP_028838271.1 or WP_028838454.1

35. 3-hydroxyacyl-CoA dehydrogenase (3-oxotetradecanoyl-CoA), EC 1.1.1.35
   (S)-3-Hydroxytetradecanoyl-CoA + NAD+ → 3-Oxotetradecanoyl-CoA + H+ + NADH  (cytosol)
   Genes: WP_028838209.1 or WP_028838454.1 or WP_038054028.1

36. Acetyl-CoA C-acyltransferase (tetradecanoyl-CoA) (r), EC 2.3.1.9
   Acetyl-CoA + Tetradecanoyl-CoA (n-C14:0CoA) ⇌ 3-Oxohexadecanoyl-CoA + CoA  (cytosol)
   Genes: WP_028838190.1 or WP_028838272.1 or WP_028838634.1

37. 3-hydroxyacyl-CoA dehydrogenase (3-oxohexadecanoyl-CoA), EC 1.1.1.35
   3-Oxohexadecanoyl-CoA + H+ + NADH ⇌ (S)-3-Hydroxyhexadecanoyl-CoA + NAD+  (cytosol)
   Genes: WP_028838271.1 or WP_028838454.1

38. 3-hydroxyacyl-CoA dehydrogenase (3-oxohexadecanoyl-CoA), EC 1.1.1.35
   (S)-3-Hydroxyhexadecanoyl-CoA + NAD+ → 3-Oxohexadecanoyl-CoA + H+ + NADH  (cytosol)
   Genes: WP_028838209.1 or WP_028838454.1 or WP_038054028.1

39. Acetyl-CoA acyltransferase (hexadecanoyl-CoA), (r)
   3-Oxooctadecanoyl-CoA + CoA ⇌ Acetyl-CoA + Palmitoyl-CoA (n-C16:0CoA)  (cytosol)
   Genes: WP_028838190.1 or WP_028838634.1

40. Acetyl-CoA carboxylase, EC 6.4.1.2
   Acetyl-CoA + ATP + Bicarbonate → ADP + H+ + Malonyl-CoA + Phosphate  (cytosol)
   Genes: WP_028839005.1 and WP_028839071.1 and WP_028839175.1 and WP_028839176.1

41. Malonyl-CoA-ACP transacylase, EC 2.3.1.86
   Acyl carrier protein + Malonyl-CoA ⇌ CoA + Malonyl-[acyl-carrier protein]  (cytosol)
   Genes: WP_028838442.1 or (WP_028838442.1 and WP_028838444.1)

42. Fatty acid biosynthesis (n-C12:0)
   Acetoacetyl-ACP + 14 H+ + 4 Malonyl-[acyl-carrier protein] + 10 NADPH → 4 Acyl carrier protein + 4 CO2 + Dodecanoyl-ACP (n-C12:0ACP) + 5 H2O + 10 NADP+  (cytosol)
   Genes: (WP_028838420.1 and WP_028838443.1 and WP_028838788.1 and WP_028838789.1) or (WP_028838420.1 and WP_028838443.1 and WP_028838788.1 and WP_028839008.1) or (WP_028838420.1 and WP_028838443.1 and WP_028838789.1 and WP_083960906.1) or (WP_028838420.1 and WP_028838443.1 and WP_028839008.1 and WP_083960906.1)

43. Acetyl-CoA ACP transacylase, EC 2.3.1.86
   Acyl carrier protein + Acetyl-CoA ⇌ Acetyl-ACP + CoA  (cytosol)
   Genes: WP_028838788.1 or WP_028839514.1 or WP_038052501.1 or WP_083960906.1 or (WP_028838444.1 and WP_038052501.1)

44. Beta-ketoacyl-ACP synthase, EC 2.3.1.86
   Acetyl-ACP + H+ + Malonyl-[acyl-carrier protein] → Acyl carrier protein + Acetoacetyl-ACP + CO2  (cytosol)
   Genes: WP_028838788.1 or WP_028839514.1 or WP_083960906.1

45. Fatty acid biosynthesis (n-C14:0)
   Acetoacetyl-ACP + 17 H+ + 5 Malonyl-[acyl-carrier protein] + 12 NADPH → 5 Acyl carrier protein + 5 CO2 + 6 H2O + Myristoyl-ACP (n-C14:0ACP) + 12 NADP+  (cytosol)
   Genes: (WP_028838420.1 and WP_028838443.1 and WP_028838788.1 and WP_028838789.1) or (WP_028838420.1 and WP_028838443.1 and WP_028838788.1 and WP_028839008.1) or (WP_028838420.1 and WP_028838443.1 and WP_028838789.1 and WP_083960906.1) or (WP_028838420.1 and WP_028838443.1 and WP_028839008.1 and WP_083960906.1)

46. Fatty acid biosynthesis (n-C14:1)
   Acetoacetyl-ACP + 16 H+ + 5 Malonyl-[acyl-carrier protein] + 11 NADPH → 5 Acyl carrier protein + 5 CO2 + 6 H2O + 11 NADP+ + Cis-tetradec-7-enoyl-[acyl-carrier protein] (n-C14:1)  (cytosol)
   Genes: WP_028838420.1 and WP_028838443.1 and WP_028838788.1 and WP_028838789.1 and WP_028839008.1

47. Fatty acid biosynthesis (n-C16:0)
   Acetoacetyl-ACP + 20 H+ + 6 Malonyl-[acyl-carrier protein] + 14 NADPH → 6 Acyl carrier protein + 6 CO2 + 7 H2O + 14 NADP+ + Palmitoyl-ACP (n-C16:0ACP)  (cytosol)
   Genes: (WP_028838420.1 and WP_028838443.1 and WP_028838788.1 and WP_028838789.1) or (WP_028838420.1 and WP_028838443.1 and WP_028838788.1 and WP_028839008.1) or (WP_028838420.1 and WP_028838443.1 and WP_028838789.1 and WP_083960906.1) or (WP_028838420.1 and WP_028838443.1 and WP_028839008.1 and WP_083960906.1)

48. Fatty acid biosynthesis (n-C16:1)
   Acetoacetyl-ACP + 19 H+ + 6 Malonyl-[acyl-carrier protein] + 13 NADPH → 6 Acyl carrier protein + 6 CO2 + 7 H2O + Cis-hexadec-9-enoyl-[acyl-carrier protein] (n-C16:1) + 13 NADP+  (cytosol)
   Genes: WP_028838420.1 and WP_028838443.1 and WP_028838788.1 and WP_028838789.1 and WP_028839008.1

49. Fatty acid biosynthesis (n-C18:1)
   Acetoacetyl-ACP + 22 H+ + 7 Malonyl-[acyl-carrier protein] + 15 NADPH → 7 Acyl carrier protein + 7 CO2 + 8 H2O + 15 NADP+ + Cis-octadec-11-enoyl-[acyl-carrier protein] (n-C18:1)  (cytosol)
   Genes: WP_028838420.1 and WP_028838443.1 and WP_028838788.1 and WP_028838789.1 and WP_028839008.1 and WP_083960906.1

50. 3-hydroxy-myristoyl-ACP synthesis
   Dodecanoyl-ACP (n-C12:0ACP) + 2 H+ + Malonyl-[acyl-carrier protein] + NADPH → (R)-3-Hydroxytetradecanoyl-[acyl-carrier protein] + Acyl carrier protein + CO2 + NADP+  (cytosol)
   Genes: (WP_028838443.1 and WP_028838788.1) or (WP_028838443.1 and WP_083960906.1)

51. Beta-ketoacyl-ACP synthase (2), EC 2.3.1.180
   Acetyl-CoA + H+ + Malonyl-[acyl-carrier protein] → Acetoacetyl-ACP + CO2 + CoA  (cytosol)
   Genes: WP_028839514.1 or WP_038052501.1 or WP_083960906.1

52. Malonyl-ACP decarboxylase, EC 4.1.1.87
   H+ + Malonyl-[acyl-carrier protein] → Acetyl-ACP + CO2  (cytosol)
   Genes: WP_028838788.1 or WP_028839514.1 or WP_083960906.1

53. Acetyl-CoA C-acyltransferase (decanoyl-CoA) (r), EC 2.3.1.9
   3-Oxododecanoyl-CoA + CoA → Acetyl-CoA + Decanoyl-CoA (n-C10:0CoA)  (cytosol)
   Genes: WP_028838190.1 or WP_028838272.1 or WP_028838634.1

54. CDP-Diacylglycerol pyrophostatase (Ecoli)
   H2O + 0.02 CDPdiacylglycerol (E coli) → CMP + 2 H+ + 0.02 Phosphatidate (E.coli)  (cytosol)

55. CDP-Diacylglycerol synthetase (Ecoli)
   CTP + H+ + 0.02 Phosphatidate (E.coli) ⇌ Diphosphate + 0.02 CDPdiacylglycerol (E coli)  (cytosol)
   Genes: WP_028839012.1

56. 3-hydroxyacyl-CoA dehydrogenase (3-oxododecanoyl-CoA), EC 1.1.1.35
   3-Oxododecanoyl-CoA + H+ + NADH ⇌ (S)-3-Hydroxydodecanoyl-CoA + NAD+  (cytosol)
   Genes: WP_028838271.1 or WP_028838454.1

57. 3-hydroxyacyl-CoA dehydrogenase (3-oxododecanoyl-CoA), EC 1.1.1.35
   (S)-3-Hydroxydodecanoyl-CoA + NAD+ → 3-Oxododecanoyl-CoA + H+ + NADH  (cytosol)
   Genes: WP_028838209.1 or WP_028838454.1 or WP_038054028.1

58. 3-hydroxyacyl-CoA dehydrogenase (3-oxooctadecanoyl-CoA), peroxisomal, EC 1.1.1.35
   3-Oxooctadecanoyl-CoA + H+ + NADH ⇌ (S)-3-Hydroxyoctadecanoyl-CoA + NAD+  (cytosol)
   Genes: WP_028838454.1

59. 3-hydroxyacyl-CoA dehydrogenase (3-oxooctadecanoyl-CoA), EC 1.1.1.35
   (S)-3-Hydroxyoctadecanoyl-CoA + NAD+ → 3-Oxooctadecanoyl-CoA + H+ + NADH  (cytosol)
   Genes: WP_028838454.1 or WP_038054028.1

Subsystem: Membrane Lipid Metabolism